Folate polyglutamylation I

Organism: Phaseolus vulgaris
Source: Plant Reactome R-PVU-1119617; GO: tetrahydrofolylpolyglutamate biosynthetic process (GO:0046901)

Inferred computationally, by protein orthology, from the curated rice pathway; names of forms and residue numbers follow that pathway's proteins.

Parent pathway: Cofactor biosyntheses

Steps, following the curated links (steps without a link are placed after those that make their inputs):

(1) Glycine hydroxymethyltransferase II
5,10-methylene-THF + Gly + H2O → L-Ser + THF
Compartment: cytosol
Where:
  5,10-methylene-THF = (6R)-5,10-methylenetetrahydrofolic acid
  Gly = glycine zwitterion
  L-Ser = L-serine zwitterion
  THF = (6S)-5,6,7,8-tetrahydrofolate(2-)
Follows, from another pathway: dihydrofolate reductase (in Tetrahydrofolate biosynthesis I)

(2) Formate--tetrahydrofolate ligase
THF + ATP + HCOOH → ADP + Pi + 10-formyl-THF
Compartment: cytosol
Catalyst: THFS, formate-tetrahydrofolate ligase activity (EC 6.3.4.3)
Where:
  HCOOH = formate
  10-formyl-THF = 10-formyltetrahydrofolate(2-)
Follows, from another pathway: Glycine hydroxymethyltransferase (in Glycine biosynthesis I)
Followed by: step 3

(3) an N10-formyl-tetrahydrofolate+L-glutamate+ATP->an N10-formyl-tetrahydrofolate+ADP+phosphate
an N10-formyl-tetrahydrofolate + L-Glu + ATP → an N10-formyl-tetrahydrofolate + ADP + Pi
Compartment: cytosol
Catalyst: tetrahydrofolate synthase, tetrahydrofolylpolyglutamate synthase activity (EC 6.3.2.17)
Where:
  L-Glu = L-glutamate(1-)
  tetrahydrofolate synthase = any of DFB, MURE

(4) folylpolyglutamate synthetase
ATP + a tetrahydrofolate polyglutamate + L-Glu → ADP + Pi + a tetrahydrofolate polyglutamate
Compartment: cytosol
Catalyst: tetrahydrofolate synthase, tetrahydrofolylpolyglutamate synthase activity (EC 6.3.2.17)
Follows, from another pathway: Glycine hydroxymethyltransferase (in Glycine biosynthesis I); dihydrofolate reductase (in Tetrahydrofolate biosynthesis I)

(5) a 5,10-methylene-tetrahydrofolate+L-glutamate+ATP->a 5,10-methylene-tetrahydrofolate+phosphate+ADP
5,10-methylenetetrahydrofolate(2-) + L-Glu + ATP → 5,10-methylenetetrahydrofolate(2-) + Pi + ADP
Compartment: cytosol
Catalyst: tetrahydrofolate synthase, tetrahydrofolylpolyglutamate synthase activity (EC 6.3.2.17)
Where:
  5,10-methylenetetrahydrofolate(2-) = (6R)-5,10-methylenetetrahydrofolate(2-)
Follows, from another pathway: Glycine hydroxymethyltransferase (in Glycine biosynthesis I)

Participating genes (3): DFB, MURE, THFS